Cell cycle organisation > cell cycle control > cyclin-dependent regulation > cyclin-dependent protein kinase complex > catalytic component CDKF
Punica granatum, MapMan bin assignment (PLAZA 5.0)

Identifier: 13.1.1.2.6
Parent bin: Cell cycle organisation > cell cycle control > cyclin-dependent regulation > cyclin-dependent protein kinase complex

Genes assigned to this bin (1):
- PGR142G1818
